Type V secretion system in Janthinobacterium Marseille

Genome GCF_000013625.1 (Betaproteobacteria); 2 of 4 orthologous groups present.

- FhaC, Two-partner (type Vb) secretion system  protein, HlyB/FhaC/ShlB/HecB family (COG2831): MMA_RS00050 (WP_011979235.1, 526 aa), MMA_RS03955 (WP_012078626.1, 565 aa), MMA_RS08410 (WP_012079472.1, 563 aa), MMA_RS08850 (WP_012079560.1, 526 aa), MMA_RS12355 (WP_012080233.1, 546 aa), MMA_RS17185 (WP_012081164.1, 563 aa)
- TamB, Autotransporter translocation and assembly protein TamB (COG2911): MMA_RS13520 (WP_041296600.1, 1315 aa)
Not found in this genome: Hia (COG5295), EstA (COG5571)
